A KEGG organism pathway
Organism: Janibacter melonis (Prokaryotes > Bacteria > Actinomycetota > Janibacter)
Genes are placed on KEGG's reference pathway by orthology. The organism may not use every step.

Reaction sequence 1 (genes listed for only part of it)
Step 1: Chorismate <=> Isochorismate (R01717, EC 5.4.4.2). Catalysed by menaquinone-specific isochorismate synthase: EEW87_012400.
Step 2: Isochorismate => 2-Succinyl-5-enolpyruvyl-6-hydroxy-3-cyclohexene-1-carboxylate. Isochorismate + 2-Oxoglutarate <=> 2-Succinyl-5-enolpyruvyl-6-hydroxy-3-cyclohexene-1-carboxylate + CO2 (R08165, EC 2.2.1.9). Catalysed by 2-succinyl-5-enolpyruvyl-6-hydroxy-3-cyclohexene-1-carboxylate synthase: menD (EEW87_16740).
Step 3: 2-Succinyl-5-enolpyruvyl-6-hydroxy-3-cyclohexene-1-carboxylate => (1R,6R)-6-Hydroxy-2-succinylcyclohexa-2,4-diene-1-carboxylate. Reaction R08166. No gene is listed for this step.
Step 4: (1R,6R)-6-Hydroxy-2-succinylcyclohexa-2,4-diene-1-carboxylate => 2-Succinylbenzoate. 2-Succinylbenzoate + H2O <=> (1R,6R)-6-Hydroxy-2-succinylcyclohexa-2,4-diene-1-carboxylate (R04031, EC 4.2.1.113). Catalysed by o-succinylbenzoate synthase: EEW87_012455.
Step 5: 2-Succinylbenzoate => 2-Succinylbenzoyl-CoA. ATP + 2-Succinylbenzoate + CoA <=> AMP + Diphosphate + 2-Succinylbenzoyl-CoA (R04030, EC 6.2.1.26). Catalysed by o-succinylbenzoate---CoA ligase: EEW87_012515.
Step 6: 2-Succinylbenzoyl-CoA <=> 1,4-Dihydroxy-2-naphthoyl-CoA. 2-Succinylbenzoyl-CoA <=> 1,4-Dihydroxy-2-naphthoyl-CoA + H2O (R07263, EC 4.1.3.36). Catalysed by naphthoate synthase: EEW87_012495.
Step 7: 1,4-Dihydroxy-2-naphthoyl-CoA => 1,4-Dihydroxy-2-naphthoate. Reaction R07262. No gene is listed for this step.
Step 8: 1,4-Dihydroxy-2-naphthoate + all-trans-Polyprenyl diphosphate => Demethylmenaquinol. all-trans-Polyprenyl diphosphate + 1,4-Dihydroxy-2-naphthoate <=> Demethylmenaquinol + Diphosphate + CO2 (R10757, EC 2.5.1.74). Catalysed by 1,4-dihydroxy-2-naphthoate polyprenyltransferase: EEW87_012520.
Step 9: Demethylmenaquinol => Menaquinol. Demethylmenaquinol + S-Adenosyl-L-methionine <=> Menaquinol + S-Adenosyl-L-homocysteine (R09736, EC 2.1.1.163). Catalysed by demethylmenaquinone methyltransferase / 2-methoxy-6-polyprenyl-1,4-benzoquinol methylase: EEW87_012395.

Further reactions
- 2-Methoxy-6-all-trans-polyprenyl-1,4-benzoquinol => 5-Methoxy-2-methyl-3-(all-trans-polyprenyl)benzene-1,4-diol. S-Adenosyl-L-methionine + 2-Methoxy-6-all-trans-polyprenyl-1,4-benzoquinol <=> S-Adenosyl-L-homocysteine + 5-Methoxy-2-methyl-3-(all-trans-polyprenyl)benzene-1,4-diol (R09737, EC 2.1.1.201). Catalysed by demethylmenaquinone methyltransferase / 2-methoxy-6-polyprenyl-1,4-benzoquinol methylase: EEW87_012395.
- 3-(4-Hydroxyphenyl)pyruvate => Homogentisate. 3-(4-Hydroxyphenyl)pyruvate + Oxygen <=> Homogentisate + CO2 (R02521, EC 1.13.11.27). Catalysed by 4-hydroxyphenylpyruvate dioxygenase: hppD (EEW87_004495).
- 2-Polyprenyl-6-methoxy-1,4-benzoquinone + S-Adenosyl-L-methionine <=> 2-Polyprenyl-3-methyl-6-methoxy-1,4-benzoquinone + S-Adenosyl-L-homocysteine (R08774). Catalysed by demethylmenaquinone methyltransferase / 2-methoxy-6-polyprenyl-1,4-benzoquinol methylase: EEW87_012395.

The pathway described above: Ubiquinone and other terpenoid-quinone biosynthesis - Janibacter melonis
KEGG pathway jme00130
Class: Metabolism > Metabolism of cofactors and vitamins
